# Protein export - Christiangramia salexigens
KEGG pathway grl03060
Organism: Christiangramia salexigens (Prokaryotes > Bacteria > Bacteroidota > Christiangramia)
The steps and any description are KEGG's general ones. This genome's genes are matched to them by orthology.
Class: Genetic Information Processing > Folding, sorting and degradation

Genes:
- LPB144_12555: preprotein translocase subunit SecY [K03076]
- LPB144_06360: preprotein translocase subunit SecE [K03073]
- LPB144_09140: preprotein translocase subunit SecG [K03075]
- LPB144_12865: protein translocase subunit SecDF [K12257]
- LPB144_00140: preprotein translocase subunit YajC [K03210]
- LPB144_05700: membrane protein insertase YidC [K03217]
- secA (LPB144_06775): preprotein translocase subunit SecA [K03070; EC 7.4.2.8]
- LPB144_12660: signal recognition particle protein [K03106; EC 3.6.5.4]
- ffs (LPB144_05870): signal recognition particle sRNA small type [K01983]
- LPB144_05790: signal recognition particle-docking protein FtsY [K03110]
- LPB144_10500: Sec-independent protein translocase TatA [K03116]
- LPB144_12960: Sec-independent protein translocase TatA [K03116]
- LPB144_06490: twin arginine-targeting protein translocase TatC [K03118]
- LPB144_01190: signal peptidase I [K03100; EC 3.4.21.89]
- LPB144_10980: lipoprotein signal peptidase [K03101; EC 3.4.23.36]
